Lysine biosynthesis in Psychroserpens mesophilus JCM 13413
Subsystem of EMBL GEMs Psychroserpens mesophilus JCM 13413, a genome-scale metabolic model of Psychroserpens mesophilus JCM 13413. It holds 4 reactions and 2 genes.
The model file names no subsystems; reactions are grouped by the subsystem or pathway that their identifiers have in BiGG, VMH, KEGG or MetaCyc, so a group may be only a fragment of its pathway.

reaction | equation | compartment | EC | gene rule | PMID
DHDPRx_r: Dihydrodipicolinate reductase (NADH) reversible | 2,3-Dihydrodipicolinate + H+ + NADH <=> NAD+ + 2,3,4,5-Tetrahydrodipicolinate | cytosol | 1.3.1.26 | WP_040251105.1 | -
THPAT: L-2,3,4,5-tetrahydrodipicolinate N2-acetyltransferase | Acetyl-CoA + H2O + 2,3,4,5-Tetrahydrodipicolinate => CoA + N-Acetyl-L-2-amino-6-oxopimelate | cytosol | 2.3.1.89 | - | -
ADAPAT: E N-acetyl-L,L-diaminopimelate aminotransferase | L-Glutamate + N-Acetyl-L-2-amino-6-oxopimelate <=> 2-Oxoglutarate + N6-Acetyl-LL-2,6-diaminoheptanedioate | cytosol | 2.6.1.- | WP_040253280.1 | -
DAPDA: N-acetyl-L,L-diaminopimelate deacetylase | H2O + N6-Acetyl-LL-2,6-diaminoheptanedioate <=> LL-2,6-Diaminoheptanedioate + Acetate | cytosol | 3.5.1.47 | - | -